Organism: Solanum tuberosum
Source: MapMan bin assignment (PLAZA 5.0)

Component CAP-D2A (1):
- LOC102602392 (condensin complex subunit 1)

Component CAP-G (1):
- PGSC0003DMG400013306

Component CAP-H (1):
PGSC0003DMG400001077

MapMan bin: Cell cycle organisation > mitosis and meiosis > chromatin condensation > condensin I complex
Identifier: 13.3.1.2
Parent bin: Cell cycle organisation > mitosis and meiosis > chromatin condensation
Child terms with annotated genes: Cell cycle organisation > mitosis and meiosis > chromatin condensation > condensin I complex > component CAP-D2A (1); Cell cycle organisation > mitosis and meiosis > chromatin condensation > condensin I complex > component CAP-G (1); Cell cycle organisation > mitosis and meiosis > chromatin condensation > condensin I complex > component CAP-H (1)
